A KEGG organism pathway
Organism: Antechinus flavipes (yellow-footed antechinus) (Eukaryotes > Animals > Mammals > other Metatheria) (part 1 of 2)
Genes are placed on KEGG's reference pathway by orthology. The organism may not use every step.

Interactions and regulation (reference wiring, genes placed by orthology):
Protein binds UBA52 group (UBA52, RPS27A, UBC, UBB, 127564408 [RP-L40e]).
PRNP inhibits the complex of PSMA6 group (PSMA6, PSMA2, PSMA4, PSMA8, PSMA7, PSMA5, PSMA1, PSMA3, PSMB6, PSMB7, PSMB3, PSMB2, PSMB5, PSMB1, PSMB4) + PSMC2 group (PSMC2, PSMC1, PSMC4, PSMC6, PSMC3, PSMC5, PSMD2, PSMD1, PSMD3, PSMD9, PSMD12, PSMD11, PSMD6, PSMD7, PSMD13, PSMD14, PSMD8, ADRM1, SEM1).
SOD1 inhibits the complex of PSMA6 group + PSMC2 group.
Amyloid beta protein 40/Amyloid beta protein 42 inhibits the complex of PSMA6 group + PSMC2 group.
HTT inhibits the complex of PSMA6 group + PSMC2 group.
TARDBP indirectly activates PSMA6 group.
Amyloid beta protein 40/Amyloid beta protein 42 activates CHRM1/CHRM3/CHRM5 and GRIN1 group (GRIN1, GRIN2A, GRIN2C, GRIN2D, 127538667 [GRIN2B]).
Amyloid beta protein 40/Amyloid beta protein 42 indirectly activates GRM5.
CHRM1/CHRM3/CHRM5 activates 127541331 [GNAQ].
127541331 [GNAQ] activates PLCB3 group (PLCB3, PLCB4, PLCB1, PLCB2, PLCG1).
PLCB3 group activates Diacylglycerol and D-myo-Inositol 1,4,5-trisphosphate.
Diacylglycerol activates PRKCA/PRKCB/PRKCG.
PRKCA/PRKCB/PRKCG inhibits TRPC3.
D-myo-Inositol 1,4,5-trisphosphate activates ITPR1/ITPR2/ITPR3.
GRM5 activates 127541331 [GNAQ].
Acetylcholine activates CHRM1/CHRM3/CHRM5.
SPTBN2 inhibits GRM1 by phosphorylation.
GRM1 activates 127541331 [GNAQ].
UBE2L3/UBE2L6 binds UBA52 group.
PRNP indirectly activates GRIN1 group.
PSEN1/PSEN2 activates ITPR1/ITPR2/ITPR3 and RYR1/RYR2/RYR3.
VAPB inhibits ATF6.
ATF6 induces expression of DDIT3, HSPA5 and XBP1.
UBA7 binds UBA52 group.
L-Glutamate activates GRM5, GRIN1 group and GRIA1 group (GRIA1, GRIA2, GRIA3, GRIA4).
PDYN activates GRIN1 group.
HTT has lost its interaction with DLG4.
DLG4 activates GRIN1 group.
PRKN activates PLCB3 group.
HTT activates ITPR1/ITPR2/ITPR3.
ATXN2/ATXN3 activates ITPR1/ITPR2/ITPR3.
Calcium cation activates CALM2 group (CALM2, CALM1, CALML4, CALML6, CALM3, 127564795 [CALM]).
CALM2 group activates PPP3CA group (PPP3CA, PPP3CC, PPP3CB, PPP3R1).
PPP3CA group activates BAD by dephosphorylation.
BAD indirectly activates 127538855 [CYC]/127554527 [CYC]/127564362 [CYC].
127538855 [CYC]/127554527 [CYC]/127564362 [CYC] activates CASP9.
CASP9 activates CASP3.
SOD1 inhibits HSPA5.
HSPA5 inhibits ATF6, ERN1 and EIF2AK3.
ERN1 activates XBP1 and TRAF2.
TRAF2 activates MAP3K5 and 127554934 [CASP12].
MAP3K5 activates MAP2K7.
MAP2K7 activates MAPK10/MAPK9/MAPK8 by phosphorylation.
XBP1 induces expression of DDIT3.
EIF2AK3 activates EIF2S1.
EIF2S1 activates ATF4.
ATF4 induces expression of DDIT3.
Amyloid beta protein 40/Amyloid beta protein 42 activates CACNA1B group (CACNA1B, CACNA1C, CACNA1D, CACNA1F, CACNA1S), CHRNA7 and FAS.
FAS activates FADD.
FADD activates CASP8.
CASP8 activates BID.
BID activates BAX and BAK1.
PRNP inhibits CACNA1B group.
HTT inhibits STX1A.
STX1A inhibits CACNA1B group.
PRNP inhibits HSPA5.
HTT activates MAP3K10.
MAP3K10 activates MAP2K7 by phosphorylation.
Rotenone inhibits ND1 group (ND1, ND2, ND3, ND4, ND4L, ND5, ND6, NDUFV1, NDUFV2, NDUFV3, NDUFA2, NDUFA3, NDUFA5, NDUFA6, NDUFA7, NDUFA8, NDUFA9, NDUFA10, NDUFAB1, NDUFA11, NDUFA12, NDUFA13, NDUFB1, NDUFB2, NDUFB3, NDUFB4, NDUFB5, NDUFB6, NDUFB7, NDUFB8, NDUFB9, NDUFB10, NDUFB11, NDUFS1, NDUFS2, NDUFS3, NDUFS4, NDUFS5, NDUFS6, NDUFS7, NDUFS8, NDUFC1, NDUFC2).
FASLG activates FAS.
1-Methyl-4-phenylpyridinium inhibits ND1 group.
PINK1 inhibits ND1 group.
TARDBP inhibits ND1 group.
LRRK2 indirectly activates 127538855 [CYC]/127554527 [CYC]/127564362 [CYC].
HTT has lost its interaction with the complex of HIP1 + IFT57 + CASP8.
The complex of HIP1 + IFT57 + CASP8 activates CASP3.
127554934 [CASP12] activates CASP3.
Maneb inhibits CYTB group (CYTB, 127550666 [UQCRFS1], 127564602 [QCR2], 127563403 [QCR6], 127544306 [QCR7], 127546320 [QCR8], 127545659 [QCR9], 127545173 [QCR10]).
SOD1 inhibits VDAC1/127541140 [VDAC1].
SOD1 indirectly activates Superoxide/Hydrogen peroxide.
Amyloid beta protein 40/Amyloid beta protein 42 inhibits COX3 group (COX3, COX1, COX2, 127551972 [COX5A], 127548819 [COX5B], 127545557 [COX6A], 127556103 [COX6B], 127544329 [COX6C], 127556053 [COX7A], 127561918 [COX7A], 127542331 [COX7B], 127559383 [COX7C], 127541977 [COX8]).
HTT inhibits SDHA group (SDHA, SDHB, SDHC, SDHD) and CYTB group.
BCL2 inhibits VDAC1/127541140 [VDAC1].
HTRA2 inhibits 127538855 [CYC]/127554527 [CYC]/127564362 [CYC].
TRAP1 inhibits 127538855 [CYC]/127554527 [CYC]/127564362 [CYC].
APAF1 activates CASP9.
PINK1 has lost its interaction with PRKN.
PRKN has lost its interaction with MFN1/MFN2.
Amyloid beta protein 40/Amyloid beta protein 42 inhibits HSD17B10.
HSD17B10 activates VDAC1 group (VDAC1, SLC25A31, SLC25A4, SLC25A6, PPIF, VDAC2, VDAC3, 127541140 [VDAC1], 127538715 [SLC25A4S], 127549804 [SLC25A4S]).
VDAC1 group indirectly activates 127538855 [CYC]/127554527 [CYC]/127564362 [CYC].
PARK7 has lost its interaction with BCL2L1.
BCL2L1 has lost its interaction with BAX.
BAX indirectly activates 127538855 [CYC]/127554527 [CYC]/127564362 [CYC].
PRKN has lost its interaction with BAX.
TNF activates TNFRSF1A/TNFRSF1B.
TNFRSF1A/TNFRSF1B activates DAXX.
DAXX activates MAP3K5.
MAP3K5 activates MAP2K3 and MAP2K6 by phosphorylation.
MAP2K3 activates MAPK11 group (MAPK11, MAPK12, MAPK13, MAPK14) by phosphorylation.
MAP2K6 activates MAPK11 group by phosphorylation.
OPTN has lost its interaction with MAP1LC3B/MAP1LC3A/MAP1LC3C.
NEFL inhibits KIF5A group (KIF5A, KIF5C, KIF5B, KLC2, KLC1, KLC3, KLC4).
The complex of TBK1 + TANK has lost its interaction with SQSTM1.
SQSTM1 has lost its interaction with MAP1LC3B/MAP1LC3A/MAP1LC3C.
RAB1A has lost its interaction with C9orf72.
C9orf72 has lost its interaction with the complex of ULK1/ULK2 + ATG13 + ATG101.
The complex of ULK1/ULK2 + ATG13 + ATG101 activates the complex of BECN1 + PIK3R4 by phosphorylation.
AMBRA1 activates BECN1 by phosphorylation.
HTT inhibits BECN1.
ATXN3 has lost its interaction with BECN1.
ALS2 has lost its interaction with RAB5A.
ALS2 binds RAC1.
PSEN1 activates GSK3B.
GSK3B inhibits KIF5A group by phosphorylation.
NEFM inhibits KIF5A group.
NEFH inhibits KIF5A group.
MTOR inhibits ULK1/ULK2.
ATG101 activates RB1CC1 by phosphorylation.
The complex of BECN1 + PIK3R4 + NRBF2/127557702 [NRBF2] + PIK3C3 + ATG14 activates 1-Phosphatidyl-1D-myo-inositol 3-phosphate.
1-Phosphatidyl-1D-myo-inositol 3-phosphate activates WIPI1/WIPI2 and ZFYVE1.
ATG2A/ATG2B binds WIPI1/WIPI2.
Calcium cation activates PPP3CA group and CAPN1/CAPN2.
CAPN1/CAPN2 activates CDK5R1.
PPP3CA group activates GSK3B.
GSK3B activates MAPT by phosphorylation.
MAPT inhibits TUBA4A group (TUBA4A, TUBA1C, 127538419 [TUBA], 127538906 [TUBA], 127538907 [TUBA], 127545775 [TUBA], 127545800 [TUBA], 127553080 [TUBA], 127562711 [TUBA], 127564152 [TUBA]) and TUBB6 group (TUBB6, TUBB4A, TUBB3, TUBB1, TUBB4B, TUBB, 127544229 [TUBB], 127544230 [TUBB]).
CALM2 group activates CAMK2D group (CAMK2D, CAMK2B, CAMK2A, CAMK2G).
CAMK2D group activates MAPT by phosphorylation.
CDK5R1 activates MAPT by phosphorylation.
PRNP activates GSK3B and CSNK2A2/CSNK2A1/CSNK2B.
CSNK2A2/CSNK2A1/CSNK2B inhibits KIF5A group by phosphorylation.
HTT activates MAPK10/MAPK9/MAPK8.
MAPK10/MAPK9/MAPK8 inhibits KIF5A group by phosphorylation.
WNT1 group (WNT1, WNT3, WNT4, WNT6, WNT9B, WNT10A, WNT11, WNT16) activates the complex of LRP5/LRP6 + FZD7 group (FZD7, FZD1, FZD2, FZD3, FZD4, FZD6, FZD10, FZD9).
FZD7 group activates DVL2.
DVL2 inhibits GSK3B.
GSK3B inhibits CTNNB1 by phosphorylation.
CDK5/127557914 [CDK5] activates MAPT by phosphorylation.
SOD1 inhibits DNAH5 group (DNAH5, DNAH6, DNAH10, DNAH12, DNAH1, DNAH7, DNAH17, DNAH9, DNAH2, DNAH14, DNAH8, DNAH11, DNAH3, DNALI1, DNAI1, DNAI2, DNAL1, DNAL4).
Amyloid beta protein 40/Amyloid beta protein 42 activates AGER.
AGER activates HRAS group (HRAS, KRAS, NRAS, 127537819 [KRAS], 127537860 [KRAS], 127538037 [KRAS], 127538119 [KRAS], 127538128 [KRAS], 127538787 [KRAS], 127538953 [KRAS], 127539191 [KRAS], 127539349 [KRAS], 127539435 [KRAS], 127539441 [KRAS], 127541495 [KRAS], 127564364 [KRAS], 127564665 [KRAS], 127564858 [KRAS], 127564890 [KRAS], 127564892 [KRAS], 127538788 [NRAS], 127538790 [NRAS], 127538791 [NRAS], 127538792 [NRAS], 127538794 [NRAS], 127541494 [NRAS]) and CYBB/NOX4.
CYBB/NOX4 activates Superoxide.
Superoxide activates RELA/NFKB1.
RELA/NFKB1 induces expression of NOS2, PTGS2, TNF, IL1A/IL1B and CSF1.
HRAS group activates ARAF/BRAF/RAF1.
ARAF/BRAF/RAF1 activates MAP2K1/MAP2K2 by phosphorylation.
MAP2K1/MAP2K2 activates MAPK1/MAPK3 by phosphorylation.
[Protein]-N(epsilon)-(carboxymethyl)lysine/[Protein]-N(epsilon)-(carboxyethyl)lysine/[Protein]-pyrraline activates AGER.

Genes:
SDHA (127543575): succinate dehydrogenase (ubiquinone) flavoprotein subunit [K00234; EC 1.3.5.1]
SDHB (127555810): succinate dehydrogenase (ubiquinone) iron-sulfur subunit [K00235; EC 1.3.5.1]
SDHC (127562493): succinate dehydrogenase (ubiquinone) cytochrome b560 subunit [K00236]
SDHD (127554993): succinate dehydrogenase (ubiquinone) membrane anchor subunit [K00237]
WNT3 (127560380): wingless-type MMTV integration site family, member 3 [K00312]
WNT4 (127555742): wingless-type MMTV integration site family, member 4 [K00408]
127550666: ubiquinol-cytochrome c reductase iron-sulfur subunit [K00411; EC 7.1.1.8]
CYTB (65342088): ubiquinol-cytochrome c reductase cytochrome b subunit [K00412]
127564602: ubiquinol-cytochrome c reductase core subunit 2 [K00415]
127563403: ubiquinol-cytochrome c reductase subunit 6 [K00416]
127544306: ubiquinol-cytochrome c reductase subunit 7 [K00417]
127546320: ubiquinol-cytochrome c reductase subunit 8 [K00418]
127545659: ubiquinol-cytochrome c reductase subunit 9 [K00419]
127545173: ubiquinol-cytochrome c reductase subunit 10 [K00420]
GPX1 (127554844): glutathione peroxidase 1 [K00432; EC 1.11.1.9]
GPX8 (127557404): probable glutathione peroxidase 8 isoform X1 [K00432; EC 1.11.1.9]
GPX7 (127563315): glutathione peroxidase 7 [K00432; EC 1.11.1.9]
WNT6 (127553094): wingless-type MMTV integration site family, member 6 [K00445]
PIK3C3 (127543550): phosphatidylinositol 3-kinase catalytic subunit type 3 [K00914; EC 2.7.1.137]
WNT9B (127561361): wingless-type MMTV integration site family, member 9 [K01064]
PLCG1 (127550395): 1-phosphatidylinositol 4,5-bisphosphate phosphodiesterase gamma-1 isoform X1 [K01116; EC 3.1.4.11]
WNT10A (127553093): protein Wnt-10a [K01357]
CAPN1 (127541787): calpain-1 catalytic subunit isoform X1 [K01367; EC 3.4.22.52]
WNT11 (127555059): wingless-type MMTV integration site family, member 11 [K01384]
WNT16 (127564690): wingless-type MMTV integration site family, member 16 [K01558]
APAF1 (127564838): apoptotic protease-activating factor 1 [K02084]
APC2 (127545120): adenomatous polyposis coli protein 2 [K02085]
APC (127562546): adenomatous polyposis coli protein isoform X1 [K02085]
CDK5 (127538822): cyclin-dependent kinase 5 isoform X1 [K02090; EC 2.7.11.22]
127557914: LOW QUALITY PROTEIN: cyclin-dependent kinase 5-like [K02090; EC 2.7.11.22]
CTNNB1 (127539437): catenin beta-1 isoform X1 [K02105]
ATP8 (65342082): F-type H+-transporting ATPase subunit 8 [K02125]
ATP6 (65342057): F-type H+-transporting ATPase subunit a [K02126]
ATP5PB (127559332): F-type H+-transporting ATPase subunit b [K02127]
ATP5MC3 (127554548): ATP synthase F(0) complex subunit C3, mitochondrial [K02128]
ATP5MC2 (127564220): ATP synthase F(0) complex subunit C2, mitochondrial isoform X1 [K02128]
ATP5PF (127553812): F-type H+-transporting ATPase subunit 6 [K02131]
ATP5F1B (127564577): F-type H+-transporting ATPase subunit beta [K02133; EC 7.1.2.2]
ATP5F1D (127545105): F-type H+-transporting ATPase subunit delta [K02134]
ATP5F1E (127548972): F-type H+-transporting ATPase subunit epsilon [K02135]
ATP5F1C (127539138): F-type H+-transporting ATPase subunit gamma [K02136]
ATP5PO (127553862): F-type H+-transporting ATPase subunit O [K02137]
ATP5PD (127560488): F-type H+-transporting ATPase subunit d [K02138]
AXIN1 (127542931): axin-1 isoform X1 [K02157]
BAD (127540994): bcl2-associated agonist of cell death [K02158]
BAX (127556582): apoptosis regulator BAX [K02159]
BCL2 (127543678): apoptosis regulator Bcl-2 [K02161]
CALM2 (127548058): calmodulin-2 [K02183]
CALM1 (127549410): calmodulin-1 [K02183]
CALML4 (127551228): calmodulin-like protein 4 isoform X1 [K02183]
CALML6 (127555994): calmodulin-like protein 6 [K02183]
CALM3 (127556283): calmodulin-3 [K02183]
127564795: calmodulin-A-like [K02183]
CASP3 (127542048): caspase-3 [K02187; EC 3.4.22.56]
FZD2 (127560348): frizzled 2 [K02235]
COX1 (65342079): cytochrome c oxidase subunit 1 [K02256; EC 7.1.1.9]
COX2 (65342081): cytochrome c oxidase subunit 2 [K02261]
COX3 (65342058): cytochrome c oxidase subunit 3 [K02262]
127551972: cytochrome c oxidase subunit 5a [K02264]
127548819: cytochrome c oxidase subunit 5b [K02265]
127545557: cytochrome c oxidase subunit 6A1, mitochondrial [K02266]
127556103: cytochrome c oxidase subunit 6b [K02267]
127544329: cytochrome c oxidase subunit 6c [K02268]
127556053: cytochrome c oxidase subunit 7A1, mitochondrial-like [K02270]
127561918: cytochrome c oxidase subunit 7A2, mitochondrial [K02270]
127542331: cytochrome c oxidase subunit 7b [K02271]
127559383: cytochrome c oxidase subunit 7c [K02272]
127541977: cytochrome c oxidase subunit 8 [K02273]
DAXX (127561120): death domain-associated protein 6 [K02308]
FZD3 (127548357): frizzled 3 [K02329]
DVL2 (127560910): segment polarity protein dishevelled homolog DVL-2 isoform X1 [K02353]
FZD4 (127555160): frizzled-4 [K02354]
FADD (127540264): FAS-associated death domain protein [K02373]
FZD6 (127544354): frizzled 6 [K02376]
FZD7 (127553220): frizzled-7 [K02432]
FZD1 (127564195): frizzled-1 [K02432]
NFKB1 (127541094): nuclear factor NF-kappa-B p105 subunit isoform X1 [K02580]
PRKCA (127560569): protein kinase C alpha type [K02677; EC 2.7.11.13]
PSMA1 (127540003): 20S proteasome subunit alpha 6 [K02725; EC 3.4.25.1]
PSMA2 (127549971): 20S proteasome subunit alpha 2 [K02726; EC 3.4.25.1]
PSMA3 (127549573): 20S proteasome subunit alpha 7 [K02727; EC 3.4.25.1]
PSMA4 (127552053): 20S proteasome subunit alpha 3 [K02728; EC 3.4.25.1]
PSMA5 (127559389): 20S proteasome subunit alpha 5 [K02729; EC 3.4.25.1]
PSMA6 (127549756): 20S proteasome subunit alpha 1 [K02730; EC 3.4.25.1]
PSMA8 (127543933): proteasome subunit alpha-type 8 [K02731; EC 3.4.25.1]
PSMA7 (127548991): proteasome subunit alpha type-7 [K02731; EC 3.4.25.1]
PSMB1 (127562468): 20S proteasome subunit beta 6 [K02732; EC 3.4.25.1]
PSMB2 (127555404): 20S proteasome subunit beta 4 [K02734; EC 3.4.25.1]
PSMB3 (127560237): 20S proteasome subunit beta 3 [K02735; EC 3.4.25.1]
PSMB4 (127559072): 20S proteasome subunit beta 7 [K02736; EC 3.4.25.1]
PSMB5 (127551044): 20S proteasome subunit beta 5 [K02737; EC 3.4.25.1]
PSMB6 (127560936): 20S proteasome subunit beta 1 [K02738; EC 3.4.25.1]
PSMB7 (127550562): 20S proteasome subunit beta 2 [K02739; EC 3.4.25.1]
HRAS (127540068): GTPase HRas [K02833]
FZD10 (127545372): frizzled-10 [K02842]
FZD9 (127558673): frizzled-9 [K02842]
UBA52 (127545209): ubiquitin-large subunit ribosomal protein L40e [K02927]
127564408: ubiquitin-large subunit ribosomal protein L40e [K02927]
RPS27A (127548095): ubiquitin-small subunit ribosomal protein S27Ae [K02977]
PSMD2 (127563450): 26S proteasome regulatory subunit N1 [K03028]
PSMD14 (127554618): 26S proteasome regulatory subunit N11 [K03030]
PSMD8 (127556170): 26S proteasome regulatory subunit N12 [K03031]
PSMD1 (127563197): 26S proteasome regulatory subunit N2 [K03032]
PSMD3 (127560203): 26S proteasome regulatory subunit N3 [K03033]
PSMD12 (127560577): 26S proteasome regulatory subunit N5 [K03035]
PSMD11 (127558974): 26S proteasome regulatory subunit N6 [K03036]
PSMD6 (127550873): 26S proteasome regulatory subunit N7 [K03037]
PSMD7 (127547730): 26S proteasome regulatory subunit N8 [K03038]
PSMD13 (127541156): 26S proteasome regulatory subunit N9 [K03039]
PSMC2 (127564061): 26S proteasome regulatory subunit T1 [K03061]
PSMC1 (127549413): 26S proteasome regulatory subunit T2 [K03062]
PSMC4 (127556119): 26S proteasome regulatory subunit T3 [K03063]
PSMC6 (127549706): 26S proteasome regulatory subunit T4 [K03064]
PSMC3 (127540006): 26S proteasome regulatory subunit T5 [K03065]
PSMC5 (127560427): 26S proteasome regulatory subunit T6 [K03066]
LRP5 (127541354): low-density lipoprotein receptor-related protein 5 [K03068]
LRP6 (127563921): low-density lipoprotein receptor-related protein 6 [K03068]
GSK3B (127554112): glycogen synthase kinase-3 beta isoform X1 [K03083; EC 2.7.11.26]
CSNK2A2 (127547637): casein kinase II subunit alpha' isoform X1 [K03097; EC 2.7.11.1]
CSNK2A1 (127550480): casein kinase II subunit alpha [K03097; EC 2.7.11.1]
CSNK2B (127561066): casein kinase II subunit beta [K03115]
TNF (127559172): tumor necrosis factor superfamily, member 2 [K03156]
TNFRSF1A (127538963): tumor necrosis factor receptor superfamily member 1A [K03158]
TRAF2 (127549124): TNF receptor-associated factor 2 isoform X1 [K03173; EC 2.3.2.27]
WNT1 (127537975): wingless-type MMTV integration site family, member 1 [K03209]
EIF2S1 (127549650): eukaryotic translation initiation factor 2 subunit 1 [K03237]
CAT (127539793): catalase [K03781; EC 1.11.1.6]
CAPN2 (127559523): calpain-2 catalytic subunit [K03853; EC 3.4.22.53]
ND1 (65342071): NADH-ubiquinone oxidoreductase chain 1 [K03878; EC 7.1.1.2]
ND2 (65342074): NADH-ubiquinone oxidoreductase chain 2 [K03879; EC 7.1.1.2]
ND3 (65342083): NADH-ubiquinone oxidoreductase chain 3 [K03880; EC 7.1.1.2]
ND4 (65342061): NADH-ubiquinone oxidoreductase chain 4 [K03881; EC 7.1.1.2]
ND4L (65342084): NADH-ubiquinone oxidoreductase chain 4L [K03882; EC 7.1.1.2]
ND5 (65342087): NADH-ubiquinone oxidoreductase chain 5 [K03883; EC 7.1.1.2]
ND6 (65342063): NADH-ubiquinone oxidoreductase chain 6 [K03884; EC 7.1.1.2]
NDUFS1 (127553190): NADH dehydrogenase (ubiquinone) Fe-S protein 1 [K03934; EC 7.1.1.2]
NDUFS2 (127562486): NADH dehydrogenase (ubiquinone) Fe-S protein 2 [K03935; EC 7.1.1.2]
NDUFS3 (127540474): NADH dehydrogenase (ubiquinone) Fe-S protein 3 [K03936; EC 7.1.1.2]
NDUFS4 (127557292): NADH dehydrogenase (ubiquinone) Fe-S protein 4 [K03937]
NDUFS5 (127555456): NADH dehydrogenase (ubiquinone) Fe-S protein 5 [K03938]
NDUFS6 (127543595): NADH dehydrogenase (ubiquinone) Fe-S protein 6 [K03939]
NDUFS7 (127545117): NADH dehydrogenase (ubiquinone) Fe-S protein 7 [K03940; EC 7.1.1.2]
NDUFS8 (127542056): NADH dehydrogenase (ubiquinone) Fe-S protein 8 [K03941; EC 7.1.1.2]
NDUFV1 (127539745): NADH dehydrogenase (ubiquinone) flavoprotein 1 [K03942; EC 7.1.1.2]
NDUFV2 (127544020): NADH dehydrogenase (ubiquinone) flavoprotein 2 [K03943; EC 7.1.1.2]
NDUFV3 (127553793): NADH dehydrogenase (ubiquinone) flavoprotein 3 [K03944]
NDUFA2 (127550006): NADH dehydrogenase (ubiquinone) 1 alpha subcomplex subunit 2 [K03946]
NDUFA3 (127556511): NADH dehydrogenase (ubiquinone) 1 alpha subcomplex subunit 3 [K03947]
NDUFA5 (127564243): NADH dehydrogenase (ubiquinone) 1 alpha subcomplex subunit 5 [K03949]
NDUFA6 (127538482): NADH dehydrogenase (ubiquinone) 1 alpha subcomplex subunit 6 [K03950]
NDUFA7 (127545297): NADH dehydrogenase (ubiquinone) 1 alpha subcomplex subunit 7 [K03951]
NDUFA8 (127550545): NADH dehydrogenase (ubiquinone) 1 alpha subcomplex subunit 8 [K03952]
NDUFA9 (127539054): NADH dehydrogenase (ubiquinone) 1 alpha subcomplex subunit 9 [K03953]
NDUFA10 (127562579): NADH dehydrogenase (ubiquinone) 1 alpha subcomplex subunit 10 [K03954]
NDUFAB1 (127542072): NADH dehydrogenase (ubiquinone) 1 alpha/beta subcomplex 1, acyl-carrier protein [K03955]
NDUFA11 (127544893): NADH dehydrogenase (ubiquinone) 1 alpha subcomplex subunit 11 [K03956]
NDUFB1 (127549377): NADH dehydrogenase (ubiquinone) 1 beta subcomplex subunit 1 [K03957]
NDUFB2 (127539364): NADH dehydrogenase (ubiquinone) 1 beta subcomplex subunit 2 [K03958]
NDUFB3 (127553233): NADH dehydrogenase (ubiquinone) 1 beta subcomplex subunit 3 [K03959]
NDUFB4 (127554119): NADH dehydrogenase (ubiquinone) 1 beta subcomplex subunit 4 [K03960]
NDUFB5 (127552899): NADH dehydrogenase (ubiquinone) 1 beta subcomplex subunit 5 [K03961]

This pathway is Pathways of neurodegeneration - multiple diseases - Antechinus flavipes (yellow-footed antechinus).
KEGG pathway afz05022
Class: Human Diseases > Neurodegenerative disease
